Cell division > plastid division > plastid separation > myosin adaptor protein (CLMP)
Solanum lycopersicum, MapMan bin assignment (MapMan store resource 539)

Identifier: 13.5.4.1
Parent bin: Cell division > plastid division > plastid separation

Genes assigned to this bin (2):
- LOC101055540 (Hop-interacting protein THI142)
- LOC101268827 (protein CLMP1)
